A KEGG organism pathway
Organism: Apostichopus japonicus (Japanese sea cucumber) (Eukaryotes > Animals > other Deuterostomes > Echinoderms)
Projected from a reference pathway through KEGG orthologs, so not all of it need apply to this organism.
Only part of this genome's gene assignments is listed here.

Genes:
* 139978773: cyclin-dependent kinase 7-like [K02202; EC 2.7.11.22, 2.7.11.23]
* 139966157: transcription initiation factor TFIIA small subunit [K03123]
* 139963434: transcription initiation factor TFIIB [K03124]
* 139979516: transcription initiation factor TFIID subunit 1-like [K03125; EC 2.3.1.48, 2.7.11.1]
* 139962666: transcription initiation factor TFIID subunit 12 [K03126]
* 139963100: transcription initiation factor TFIID subunit 13 [K03127]
* 139974513: transcription initiation factor TFIID subunit 2 [K03128]
* 139959710: transcription initiation factor TFIID subunit 4 [K03129]
* 139954954: TAF5-like RNA polymerase II p300/CBP-associated factor-associated factor 65 kDa subunit 5L isoform X1 [K03130]
* 139979461: transcription initiation factor TFIID subunit 7 [K03132]
* 139975775: transcription initiation factor TFIID subunit 10 [K03134]
* 139969735: transcription initiation factor TFIID subunit 11 [K03135]
* 139962556: transcription initiation factor TFIIE subunit alpha [K03136]
* 139966890: transcription initiation factor TFIIE subunit beta [K03137]
* 139981556: transcription initiation factor TFIIF subunit alpha [K03138]
* 139974966: transcription initiation factor TFIIF subunit beta [K03139; EC 5.6.2.-]
* 139969909: transcription initiation factor TFIIH subunit 1 [K03141]
* 139975618: transcription initiation factor TFIIH subunit 2 [K03142]
* 139980886: transcription initiation factor TFIIH subunit 3 [K03143]
* 139963593: transcription initiation factor TFIIH subunit 4 [K03144]
* 139966668: cyclin H [K06634]
* 139971776: CDK-activating kinase assembly factor MAT1 [K10842]
* 139958568: general transcription and DNA repair factor IIH helicase/translocase subunit XPB-like [K10843; EC 5.6.2.4]
* 139971764: general transcription and DNA repair factor IIH helicase subunit XPD-like [K10844; EC 5.6.2.3]
* 139975264: transcription initiation factor TFIID subunit 9 [K14535]
* 139983123: transcription initiation factor TFIID subunit 8 [K14649]

Name of this pathway: Basal transcription factors - Apostichopus japonicus (Japanese sea cucumber)
KEGG pathway ajj03022
Class: Genetic Information Processing > Transcription
